Organism: Gibbsiella quercinecans. Proteins placed by automatic annotation (unreviewed entries).

Sub-pathway: D-glyceraldehyde 3-phosphate and pyruvate from 2-dehydro-3-deoxy-D-gluconate
Step 2 of 2: 2-dehydro-3-deoxy-phosphogluconate aldolase (EC 4.1.2.14); 2-dehydro-3-deoxy-phosphogluconate/2-dehydro-3-deoxy-6-phosphogalactonate aldolase (EC 4.1.2.55). Genes: AWC35_00400 (A0A250AVF3), AWC35_13415 (A0A250B2D2)
  2-dehydro-3-deoxy-6-phospho-D-gluconate = D-glyceraldehyde 3-phosphate + pyruvate [RHEA:17089]

Pathway: 2-dehydro-3-deoxy-D-gluconate degradation (carbohydrate acid metabolism) in Gibbsiella quercinecans.
